Organism: Vaccinium macrocarpon
Source: MapMan bin assignment (PLAZA 5.0)

Genes assigned to this bin (1):
- vmacro07322

MapMan bin: Protein biosynthesis > ribosome biogenesis > small ribosomal subunit (SSU) > SSU processome > pre-40S ribosomal subunit nuclear assembly > UtpB module > assembly factor (UTP12)
Identifier: 17.1.3.2.1.3.3
Parent bin: Protein biosynthesis > ribosome biogenesis > small ribosomal subunit (SSU) > SSU processome > pre-40S ribosomal subunit nuclear assembly > UtpB module
